UDP-α-D-glucuronate biosynthesis (from myo-inositol)

Organism: Cucumis sativus
Source: CucumberCyc enzyme list, placed on PMN pathways by enzyme name (computationally predicted pathway/genome database)

Identifier: PWY-4841
Synonyms: UDP-D-GlcA biosynthesis; UDP-D-glucuronic acid biosynthesis; inositol oxidation pathway
Pathway class: Cyclitol Degradation; UDP-sugar Biosynthesis
Linked pathways: UDP-α-D-glucuronate -> UDP-α-D-galacturonate biosynthesis I (from UDP-D-glucuronate) -> UDP-α-D-xylose biosynthesis
Evidence in the reference record: experimental
References: PMID 14976233, 15660207, 11554483, 5570433

Summary (from the reference record of this pathway):
General Background In plants, a large amount of the cell-wall biomass is derived from the precursor UDP-glucuronate (UDP-GlcA) through the complex interconversion of nucleotide sugars (for review see [PMID 15134748]). UDP-GlcA is converted to a number of other sugars including UDP-galacturonate, UDP-xylose and UDP-arabinose. UDP-GlcA is synthesized in plants via two independent routes. The more predominant route involves the direct oxidation of UDP-glucose by UDP-glucose dehydrogenase (see UDP-α-D-glucose + H2O + 2 NAD+ => UDP-α-D-glucuronate + 2 NADH + 3 H+). A second pathway (this pathway) however has been described in plants and relies on the oxygenation of myo-inositol. Free myo-inositol is synthesized from glucose-6-phosphate, phytate or acquired from exogenous sources. Key Notes on the Enzymes: Within the inositol oxygenase pathway, myo-inositol is converted into free GlcA by myo-inositol oxygenase (MIOX, EC 1.13.99.1). This enzyme is a key committing step in the pathway as it catalyzes the thermodynamically irreversible oxygenative cleavage of myo-inositol to GlcA. The second step of the pathway involves the conversion of GlcA into GlcA 1-phosphate. This reaction is catalyzed by a glucuronokinase in the presence of ATP and Mg2+. This catalytic activity has been reported in several plants (for example, Zea mays, Nicotiana tabacum, and Glycine max ). It was first characterized in more detail only in Phaseolus aureus and Lilium longifolium [PMID 192151, 13661996], but work on the latter enzyme eventually allowed for the identification of a full-length functional glucuronokinase in Arabidopsis thaliana [PMID 19951951]. The last step of the pathway is catalyzed by enzymes with UDP-glucuronate pyrophosphate activity. One enzyme partially purified from barley seedlings was shown to catalyze the conversion of GlcA 1-phosphate into UDP-GlcA [PMID 5570433]. The study of this enzyme suggested that the production of UDP-GlcA from myo-inositol might be the predominant route in young barley seedlings. A second enzyme isolated from pea sprouts was also shown to catalyze this reaction. Interestingly, this enzyme was able to convert a wide range of monosaccharides 1-phosphate to their activated UDP-sugar form. This enzyme was postulated to be involved in the formation of UDP-sugars at the end of salvage pathways in higher plants [PMID 15326166].

Reaction steps:
1. dioxygen + myo-inositol => aldehydo-D-glucuronate + H+ + H2O (EC 1.13.99.1; MYO-INOSITOL-OXYGENASE-RXN)
   enzyme: myo-inositol oxygenase, encoded by Cucsa.116840, Cucsa.288640
2. D-glucopyranuronate + ATP => α-D-glucuronate 1-phosphate + ADP + H+ (EC 2.7.1.43; GLUCURONOKINASE-RXN)
   enzyme: glucuronokinase, encoded by Cucsa.011170
3. H+ + α-D-glucuronate 1-phosphate + UTP <=> UDP-α-D-glucuronate + diphosphate (EC 2.7.7.44; 2.7.7.44-RXN)
   enzyme: glucuronate-1-phosphate uridylyltransferase, encoded by Cucsa.328110

Genes (4): Cucsa.116840, Cucsa.288640, Cucsa.011170, Cucsa.328110
